A KEGG organism pathway
Organism: Pseudoduganella plicata (Prokaryotes > Bacteria > Betaproteobacteria > Pseudoduganella)
Projected from a reference pathway through KEGG orthologs, so not all of it need apply to this organism.

Reactions:
Isochorismate => (2S,3S)-2,3-Dihydro-2,3-dihydroxybenzoate. Isochorismate + H2O <=> (2S,3S)-2,3-Dihydro-2,3-dihydroxybenzoate + Pyruvate (R03037, EC 3.3.2.1). Catalysed by bifunctional isochorismate lyase / aryl carrier protein: E1742_00940.
(2S,3S)-2,3-Dihydro-2,3-dihydroxybenzoate => 2,3-Dihydroxybenzoate. (2S,3S)-2,3-Dihydro-2,3-dihydroxybenzoate + NAD+ <=> 2,3-Dihydroxybenzoate + NADH + H+ (R01505, EC 1.3.1.28). Catalysed by 2,3-dihydro-2,3-dihydroxybenzoate dehydrogenase: dhbA (E1742_00945).
2,3-Dihydroxybenzoate => Enterochelin. 6 ATP + 3 2,3-Dihydroxybenzoate + 3 L-Serine <=> Enterochelin + 6 AMP + 6 Diphosphate (R07644, EC 6.3.2.14). Catalysed by bifunctional isochorismate lyase / aryl carrier protein: E1742_00940; enterobactin synthetase component D / holo-[acyl-carrier protein] synthase: E1742_00265, E1742_21240.

The pathway described above: Biosynthesis of siderophore group nonribosomal peptides - Pseudoduganella plicata
KEGG pathway mpli01053
Class: Metabolism > Metabolism of terpenoids and polyketides
